Coenzyme A biosynthesis in Allostella humosa

Class: Cofactor biosynthesis. Proteins placed by automatic annotation (unreviewed entries).

Sub-pathway: CoA from (R)-pantothenate
Step 1 of 5: pantothenate kinase (EC 2.7.1.33). Genes: coaX (EDC65_0859, A0A3N1ML00)
  (R)-pantothenate + ATP = (R)-4'-phosphopantothenate + ADP + H(+) [RHEA:16373]
Step 3 of 5: phosphopantothenoylcysteine decarboxylase (EC 4.1.1.36); phosphopantothenate--cysteine ligase (CTP) (EC 6.3.2.5). Genes: coaBC (EDC65_2602, A0A3N1LHP0)
  N-[(R)-4-phosphopantothenoyl]-L-cysteine + H(+) = (R)-4'-phosphopantetheine + CO2 [RHEA:16793]
  (R)-4'-phosphopantothenate + L-cysteine + CTP = N-[(R)-4-phosphopantothenoyl]-L-cysteine + CMP + diphosphate + H(+) [RHEA:19397]
Step 4 of 5: pantetheine-phosphate adenylyltransferase (EC 2.7.7.3). Genes: coaD (EDC65_1638, A0A3N1M804)
  (R)-4'-phosphopantetheine + ATP + H(+) = 3'-dephospho-CoA + diphosphate [RHEA:19801]
Step 5 of 5: dephospho-CoA kinase (EC 2.7.1.24). Genes: coaE (EDC65_2823, A0A3N1L8F0)
  3'-dephospho-CoA + ATP = ADP + CoA + H(+) [RHEA:18245]
